Pathway: Autophagy - other - Microcebus murinus (gray mouse lemur)
KEGG pathway mmur04136
Organism: Microcebus murinus (gray mouse lemur) (Eukaryotes > Animals > Mammals > Primates)
The steps and any description are KEGG's general ones. This genome's genes are matched to them by orthology.
Class: Cellular Processes > Transport and catabolism

Autophagy is a degradative pathway for the removal of cytoplasmic materials in eukaryotic cells, and is characterized by the formation of a double-membrane structure called the autophagosome, either in a housekeeping capacity or during stress and senescence. The process of autophagy could be divided into several stages: induction, vesicle nucleation, elongation and closure, and fusion and digestion. Most essential autophagic machineries are conserved throughout eukaryotes (see map04140 for animals and map04138 for fungi). This map is for other eukaryotes including plants and protists, where autophagy related genes (ATGs) play similar roles in the life cycle. However, autophagy has been relatively less studied in lower eukaryotes.

Interactions and regulation (reference wiring, genes placed by orthology):
Key: -> activation, -| inhibition, => induced expression, =| repressed expression, --- binding, -+- dissociation, ..> indirect effect, -/- lost interaction, ... state change.
RPTOR --- MTOR
MTOR --- MLST8
the complex of RPTOR + MTOR + MLST8 -| the complex of ULK2 + ATG13 + ATG101 (phosphorylation)
the complex of RPTOR + MTOR + MLST8 -> IGBP1
IGBP1 -> PPP2CA/PPP2CB
PPP2CA/PPP2CB -| the complex of ULK2 + ATG13 + ATG101 (dephosphorylation)
ULK2 -> ATG13
ATG13 --- ATG101
PIK3C3 -> 1-Phosphatidyl-D-myo-inositol (phosphorylation)
ATG10 -> ATG12
ATG5 --- ATG12
ATG16L1 --- the complex of ATG12 + ATG5
the complex of ATG16L1 + ATG12 + ATG5 -> GABARAPL1/GABARAPL2/GABARAP (indirect effect)
the complex of ATG16L1 + ATG12 + ATG5 -> ATG3
ATG3 -> GABARAPL1/GABARAPL2/GABARAP
ATG4A group (ATG4A, ATG4B, ATG4C, ATG4D) -> GABARAPL1/GABARAPL2/GABARAP
ATG4A group -| the complex of GABARAPL1/GABARAPL2/GABARAP + Phosphatidylethanolamine
ATG7 -> ATG12; GABARAPL1/GABARAPL2/GABARAP

Genes:
PIK3C3 (105885389): phosphatidylinositol 3-kinase catalytic subunit type 3 [K00914; EC 2.7.1.137]
PPP2CA (105869976): serine/threonine-protein phosphatase 2A catalytic subunit alpha isoform [K04382; EC 3.1.3.16]
PPP2CB (105882048): serine/threonine-protein phosphatase 2A catalytic subunit beta isoform [K04382; EC 3.1.3.16]
MTOR (105886039): serine/threonine-protein kinase mTOR isoform X1 [K07203; EC 2.7.11.1]
RPTOR (105884979): LOW QUALITY PROTEIN: regulatory-associated protein of mTOR [K07204]
MLST8 (105859640): target of rapamycin complex subunit LST8 isoform X1 [K08266]
ULK2 (105856303): serine/threonine-protein kinase ULK2 isoform X1 [K08269; EC 2.7.11.1]
ATG13 (105885072): autophagy-related protein 13 isoform X1 [K08331]
PIK3R4 (105872695): phosphoinositide 3-kinase regulatory subunit 4 isoform X1 [K08333; EC 2.7.11.1]
BECN1 (105859442): beclin-1 isoform X1 [K08334]
ATG12 (105859520): ubiquitin-like protein ATG12 [K08336]
ATG7 (105882655): ubiquitin-like modifier-activating enzyme ATG7 isoform X1 [K08337]
ATG5 (105864958): autophagy protein 5 isoform X1 [K08339]
GABARAPL1 (105866301): gamma-aminobutyric acid receptor-associated protein-like 1 [K08341]
GABARAPL2 (105875460): gamma-aminobutyric acid receptor-associated protein-like 2 [K08341]
GABARAP (105877898): gamma-aminobutyric acid receptor-associated protein [K08341]
ATG4A (105863441): cysteine protease ATG4A isoform X1 [K08342; EC 3.4.22.-]
ATG4B (105866388): cysteine protease ATG4B isoform X1 [K08342; EC 3.4.22.-]
ATG4C (105872807): cysteine protease ATG4C isoform X1 [K08342; EC 3.4.22.-]
ATG4D (105885584): cysteine protease ATG4D [K08342; EC 3.4.22.-]
ATG3 (105883910): ubiquitin-like-conjugating enzyme ATG3 [K08343]
IGBP1 (105855331): immunoglobulin-binding protein 1 [K17606]
ATG10 (105882205): ubiquitin-like-conjugating enzyme ATG10 isoform X1 [K17888]
ATG16L1 (105886147): autophagy-related protein 16-1 isoform X1 [K17890]
ATG2A (105878494): autophagy-related protein 2 homolog A isoform X1 [K17906]
ATG2B (105885803): autophagy-related protein 2 homolog B isoform X1 [K17906]
ATG9A (105857669): autophagy-related protein 9A isoform X1 [K17907]
ATG9B (105883170): autophagy-related protein 9B isoform X2 [K17907]
WIPI1 (105861685): WD repeat domain phosphoinositide-interacting protein 1 [K17908]
WIPI2 (105868428): WD repeat domain phosphoinositide-interacting protein 2 isoform X1 [K17908]
ATG101 (105870326): autophagy-related protein 101 [K19730]
